Pathway: Phenazine biosynthesis - Roseomonas mucosa
KEGG pathway rmuc00405
Organism: Roseomonas mucosa (Prokaryotes > Bacteria > Alphaproteobacteria > Roseomonas)
Projected from a reference pathway through KEGG orthologs, so not all of it need apply to this organism.
Only part of this genome's gene assignments is listed here.
Class: Metabolism > Biosynthesis of other secondary metabolites

[Reactions]
  (5S,6S)-6-Amino-5-hydroxycyclohexa-1,3-diene-1-carboxylate <=> (1R,6S)-6-Amino-5-oxocyclohex-2-ene-1-carboxylate (R09707, EC 5.3.3.17). Catalysed by trans-2,3-dihydro-3-hydroxyanthranilate isomerase: FOB66_15875.
  5-Methylphenazine-1-carboxylate => Pyocyanine. 5-Methylphenazine-1-carboxylate + NADH + Oxygen <=> Pyocyanine + NAD+ + CO2 + H2O (R11346, EC 1.14.13.218). Catalysed by 5-methylphenazine-1-carboxylate 1-monooxygenase: FOB66_02020.
  Phenazine-1-carboxylate => 1-Hydroxyphenazine. Phenazine-1-carboxylate + NADH + Oxygen + H+ <=> 1-Hydroxyphenazine + NAD+ + CO2 + H2O (R11578, EC 1.14.13.218). Catalysed by 5-methylphenazine-1-carboxylate 1-monooxygenase: FOB66_02020.
